Organism: Ananas comosus
Source: MapMan bin assignment (PLAZA 5.0)

Genes assigned to this bin (1):
- Aco026634

MapMan bin: RNA processing > messenger ribonucleoparticle (mRNP) export > mRNP remodeling > LOS4 helicase-regulatory factor (GLE1)
Identifier: 16.10.3.2
Parent bin: RNA processing > messenger ribonucleoparticle (mRNP) export > mRNP remodeling
